# Carubv10028484m.g targets

Organism: Capsella rubella
Source: PlantRegMap
Method: promoter motif matches that lie in conserved elements or pass the FunTFBS conservation filter

Targets with a functional binding site (FunTFBS) (14):
Carubv10001901m.g, Carubv10004384m.g, Carubv10004467m.g, Carubv10005719m.g, Carubv10007506m.g, Carubv10009109m.g, Carubv10011506m.g, Carubv10015417m.g, Carubv10018947m.g, Carubv10019078m.g, Carubv10021398m.g, Carubv10022570m.g, Carubv10023959m.g, Carubv10027630m.g

Targets with a motif in a conserved element (65):
Carubv10011460m.g, Carubv10013994m.g, Carubv10000923m.g, Carubv10009523m.g, Carubv10017432m.g, Carubv10026512m.g, Carubv10014794m.g, Carubv10021157m.g, Carubv10001220m.g, Carubv10028208m.g, Carubv10009552m.g, Carubv10020982m.g, Carubv10026146m.g, Carubv10011357m.g, Carubv10021588m.g, Carubv10005753m.g, Carubv10027456m.g, Carubv10009419m.g, Carubv10009007m.g, Carubv10003925m.g, Carubv10024131m.g, Carubv10016675m.g, Carubv10007287m.g, Carubv10005339m.g, Carubv10022601m.g,
Carubv10001609m.g, Carubv10026597m.g, Carubv10019411m.g, Carubv10023025m.g, Carubv10018674m.g, Carubv10003659m.g, Carubv10022916m.g, Carubv10001147m.g, Carubv10028551m.g, Carubv10021788m.g, Carubv10004276m.g, Carubv10012936m.g, Carubv10007375m.g, Carubv10008471m.g, Carubv10019387m.g, Carubv10020914m.g, Carubv10023640m.g, Carubv10008367m.g, Carubv10017938m.g, Carubv10008712m.g, Carubv10024874m.g, Carubv10013929m.g, Carubv10000671m.g, Carubv10019456m.g, Carubv10026011m.g,
Carubv10008257m.g, Carubv10022584m.g, Carubv10028245m.g, Carubv10004000m.g, Carubv10027967m.g, Carubv10008304m.g, Carubv10005816m.g, Carubv10021862m.g, Carubv10025866m.g, Carubv10007468m.g, Carubv10024920m.g, Carubv10001448m.g, Carubv10007229m.g, Carubv10004528m.g, Carubv10023996m.g
